GMP biosynthesis in Kribbella kalugense

Class: Purine metabolism. Proteins placed by automatic annotation (unreviewed entries).

Sub-pathway: GMP from XMP (L-Gln route)
Step 1 of 1: GMP synthase (glutamine-hydrolyzing) (EC 6.3.5.2). Genes: guaA (EV650_7537, A0A4R7ZEI7)
  XMP + L-glutamine + ATP + H2O = GMP + L-glutamate + AMP + diphosphate + 2 H(+) [RHEA:11680]
